Path2Models BMID000000141470: Pentose and glucuronate interconversions
Organism: Gibberella zeae (strain PH-1 / ATCC MYA-4620 / FGSC 9075 / NRRL 31084)
12 reactions and 14 genes.
The model assigns no subsystems; reactions are grouped by the KEGG pathway of their KEGG reaction, so a group may be only a fragment of its pathway. Arrows are two-way because the pipeline did not curate directions.

1. D-Ribulose-5-phosphate 3-epimerase (MNXR4653_i), EC 5.1.3.1
   D-xylulose 5-phosphate(2-) <-> D-ribulose 5-phosphate(2-)  (intracellular)
   Genes: FG00589_1

2. beta-D-glucuronoside glucuronosohydrolase (MNXR59258_i), EC 3.2.1.31
   acceptor beta-D-glucuronoside + H2O <-> D-glucopyranuronate + a primary alcohol  (intracellular)
   Genes: FG07593_1

3. ATP:D-xylulose 5-phosphotransferase (MNXR35620_i), EC 2.7.1.17
   H(+) + D-xylulose 5-phosphate(2-) + ADP <-> ATP + D-Xylulose  (intracellular)
   Genes: FG05507_1

4. UTP:alpha-D-glucose-1-phosphate uridylyltransferase (MNXR37123_i), EC 2.7.7.9
   H(+) + diphosphate(3-) + UDP-D-glucose(2-) <-> H(+) + UTP (3-) + alpha-D-glucose 1-phosphate(2-)  (intracellular)
   Genes: FG00524_1

5. Pectin pectylhydrolase (MNXR35715_i), EC 3.1.1.11
   H2O + a pectin <-> methanol + Pectate  (intracellular)
   Genes: FG03406_1

6. Poly(1,4-alpha-D-galacturonate) galacturonohydrolase (MNXR59302_i), EC 3.2.1.15, 3.2.1.67
   H2O + Pectate <-> alpha-D-galacturonate + Pectate  (intracellular)
   Genes: FG03194_1 or FG07551_1 or FG11011_1

7. Poly(1,4-alpha-D-galacturonate) glycanohydrolase (MNXR59357_i), EC 3.2.1.15
   H2O + Pectate <-> alpha-D,alpha-D-digalacturonate + Pectate  (intracellular)
   Genes: FG03194_1

8. R07413 (MNXR60408_i), EC 3.2.1.67
   H2O + alpha-D,alpha-D-digalacturonate <-> 2 alpha-D-galacturonate  (intracellular)
   Genes: FG07551_1 or FG11011_1

9. (1->4)-alpha-D-galacturonan reducing-end-disaccharide-lyase (MNXR35714_i), EC 4.2.2.2, 4.2.2.9
   4-(4-deoxy-alpha-D-gluc-4-enuronosyl)-D-galacturonate + Pectate <-> Pectate  (intracellular)
   Genes: FG03908_1 or FG09291_1

10. 2,5-dioxopentanoate:NADP+ 5-oxidoreductase (MNXR5727_i), EC 1.2.1.-, 1.2.1.26, 1.2.1.3
   H2O + NADP(+) + 2,5-dioxopentanoate <-> 2 H(+) + 2-oxoglutarate + NADPH  (intracellular)
   Genes: FG00979_1 or FG01759_1

11. UDP-glucose:NAD+ 6-oxidoreductase (MNXR24865_i), EC 1.1.1.22
   H2O + UDP-D-glucose(2-) + 2 NAD(+) <-> 3 H(+) + 2 NADH(2-) + UDP-alpha-D-glucuronate(3-)  (intracellular)
   Genes: FG04232_1

12. 2-Dehydro-3-deoxy-D-gluconate:NAD+ 5-oxidoreductase (MNXR6834_i), EC 1.1.1.125, 1.1.1.127
   H(+) + NADH(2-) + 3-deoxy-D-glycero-hexo-2,5-diulosonate <-> 2-dehydro-3-deoxy-D-gluconate + NAD(+)  (intracellular)
   Genes: FG08943_1

Genes: FG00589_1, FG03194_1, FG07551_1, FG11011_1, FG07593_1, FG05507_1, FG00524_1, FG04232_1, FG03406_1, FG03908_1, FG09291_1, FG08943_1, FG00979_1, FG01759_1